Molybdopterin biosynthesis in Pontibacillus litoralis JSM 072002

Class: Cofactor biosynthesis. Proteins placed by automatic annotation (unreviewed entries).

Member: molybdopterin molybdotransferase (EC 2.10.1.1). Genes: N784_03405 (A0A0A5HTG1)
  adenylyl-molybdopterin + molybdate = Mo-molybdopterin + AMP + H(+) [RHEA:35047]
Member: GTP 3',8-cyclase (EC 4.1.99.22). Genes: moaA (N784_03400, A0A0A5G1D3)
  GTP + AH2 + S-adenosyl-L-methionine = (8S)-3',8-cyclo-7,8-dihydroguanosine 5'-triphosphate + 5'-deoxyadenosine + L-methionine + A + H(+) [RHEA:49576]
Member: cyclic pyranopterin monophosphate synthase (EC 4.6.1.17). Genes: moaC (N784_11285, A0A0A5FWC5)
  (8S)-3',8-cyclo-7,8-dihydroguanosine 5'-triphosphate = cyclic pyranopterin phosphate + diphosphate [RHEA:49580]
Other members. Genes: N784_14085 (A0A0A5G6R5), N784_01990 (A0A0A5G7K5)
